Butanoate metabolism in Kineothrix alysoides

Class: Lipid metabolism. Proteins placed by automatic annotation (unreviewed entries).

Other members. Genes: EDD76_10736 (A0A4V2QBV5)
